Organism: Quercus suber
Source: CorkoakCyc enzyme list, placed on PMN pathways by enzyme name (computationally predicted pathway/genome database)

Reactions in order:
1. geranylgeranyl diphosphate + homogentisate + H+ => diphosphate + 2-methyl-6-geranylgeranyl-1,4-benzoquinol + CO2 (EC 2.5.1.116)
   enzyme: homogentisate geranylgeranyl transferase, encoded by LOC111996280
2. 2-methyl-6-geranylgeranyl-1,4-benzoquinol => δ-tocotrienol (EC 5.5.1.24)
   enzyme: delta-tocotrienol cyclase, encoded by LOC112016280
3. S-adenosyl-L-methionine + δ-tocotrienol => S-adenosyl-L-homocysteine + β-tocotrienol + H+ (EC 2.1.1.95)
   enzyme: delta-tocotrienol methyltransferase, encoded by LOC112020936, LOC112026621, LOC111988753, LOC111988756
4. S-adenosyl-L-methionine + 2-methyl-6-geranylgeranyl-1,4-benzoquinol => S-adenosyl-L-homocysteine + 2,3-dimethyl-6-geranylgeranyl-1,4-benzoquinol + H+ (EC 2.1.1.295)
   enzyme: 2-methyl-6-geranylgeranyl-1,4-benzoquinol methyltransferase, encoded by LOC112034239, LOC111999076
   follows step 1
5. 2,3-dimethyl-6-geranylgeranyl-1,4-benzoquinol => γ-tocotrienol (EC 5.5.1.24)
   enzyme: gamma-tocotrienol cyclase, encoded by LOC112016280
6. S-adenosyl-L-methionine + γ-tocotrienol => S-adenosyl-L-homocysteine + α-tocotrienol + H+ (EC 2.1.1.95)
   enzyme: gamma-tocotrienol methyltransferase, encoded by LOC112020936, LOC112026621, LOC111988753, LOC111988756

Genes (8): LOC111996280, LOC112016280, LOC112020936, LOC112026621, LOC111988753, LOC111988756, LOC112034239, LOC111999076

The pathway described above is: vitamin E biosynthesis (tocotrienols)

Identifier: PWY-7436
Synonyms: tocotrienol biosynthesis
Pathway class: Quinol and Quinone Biosynthesis; Vitamin Biosynthesis
Linked pathways: geranylgeranyl diphosphate -> geranylgeranyl diphosphate biosynthesis; homogentisate -> L-phenylalanine biosynthesis III (cytosolic, plants) -> 4-hydroxyphenylpyruvate biosynthesis
Evidence in the reference record: experimental
References: PMID 8827691, 23733887, 12897790, 8464850, 21223386, 22763462, 18810749, 17110122, 526275

Summary (from the reference record of this pathway):
The term vitamin E (tocochromenols) is a collective term for the eight forms of tocotrienols and tocopherols, each existing as α, β, γ, and δ species. Structurally tocotrienols and tocopherols differ only in the degree of unsaturation of their side-chain. The tocotrienol chain comprises three trans-double bonds, whereas the tocopherol chain is fully saturated. In addition, the α, β, γ, and δ species of both compound groups vary in the methylation pattern of the chromanol ring [PMID 12897790]. The tocotrienols are mostly found in monocots and a few dicots [PMID 17110122] whereas tocopherols are wider spread in the plant kingdom and dominate in the dicots [PMID 8827691]. Tocotrienols are known as potent antioxidant and because of that have been appreciated for their nutritive value in human food and animal fodder [PMID 8464850]. Moreover, health-promoting assets of tocotrienols such as anticancer properties [PMID 22095072] made this compound group commercially interesting as nutraceuticals. The biosynthetic pathway of tocotrienols (this pathway) only differs in one step from the biosynthesis of tocopherols (see vitamin E biosynthesis (tocopherols)). The first committed step of the pathway catalyzed by the homogentisate geranylgeranyl transferase (HGGT) is characterized by the high acceptance of geranylgeranyl diphosphate over the similar phytyl diphosphate which leads the way into tocopherol biosynthesis [PMID 12897790, 21223386]. All other enzymes after this step, i.e. tocopherol cyclases [PMID 18810749, 23733887] and tocopherol methyltransferases [PMID 22763462] can work with either one of the precursors and produce either tocotrienols, tocopherols or a mixture of both. This could also be demonstrated by introducing barley HGGT to species which do not produce tocotrienols, e.g. Arabidopsis, corn and tobacco. As a result of the transformation the transgenic plants produced predominantly tocotrienols and enhanced the overall production of vitamin E in those species [PMID 12897790, 21223386, 18810749, 526275].
